Valine, leucine, and isoleucine metabolism in Lactobacillus rossiae DSM 15814
Subsystem of EMBL GEMs Lactobacillus rossiae DSM 15814, a genome-scale metabolic model of Lactobacillus rossiae DSM 15814. It holds 5 reactions and 1 gene.
The model file names no subsystems; reactions are grouped by the subsystem or pathway that their identifiers have in BiGG, VMH, KEGG or MetaCyc, so a group may be only a fragment of its pathway.

reaction | equation | compartment | EC | gene rule | PMID
ACHBS: 2-aceto-2-hydroxybutanoate synthase | 2-Oxobutanoate + H+ + Pyruvate => (S)-2-Aceto-2-hydroxybutanoate + CO2 | cytosol | 2.2.1.6 | WP_017262847.1 | -
KARA2: Ketol-acid reductoisomerase (2-Acetolactate) | (S)-2-Aceto-2-hydroxybutanoate + H+ + NADPH <=> (R)-2,3-Dihydroxy-3-methylpentanoate + NADP+ | cytosol | 1.1.1.86 | - | -
DHAD2: Dihydroxy-acid dehydratase (2,3-dihydroxy-3-methylpentanoate) | (R)-2,3-Dihydroxy-3-methylpentanoate => (S)-3-Methyl-2-oxopentanoate + H2O | cytosol | 4.2.1.9 | - | -
ILETA: Isoleucine transaminase | 2-Oxoglutarate + L-Isoleucine <=> (S)-3-Methyl-2-oxopentanoate + L-Glutamate | cytosol | 2.6.1.42 | - | -
ACLS: Acetolactate synthase | H+ + 2 Pyruvate => (S)-2-Acetolactate + CO2 | cytosol | 2.2.1.6 | WP_017262847.1 | -